A KEGG organism pathway
Organism: Hymenobacter sedentarius (Prokaryotes > Bacteria > Bacteroidota > Hymenobacter)
Projected from a reference pathway through KEGG orthologs, so not all of it need apply to this organism.

Reactions
  L-Tyrosine <=> 3-(4-Hydroxyphenyl)pyruvate. L-Tyrosine + 2-Oxoglutarate <=> 3-(4-Hydroxyphenyl)pyruvate + L-Glutamate (R00734, EC 2.6.1.1, 2.6.1.9). Catalysed by aspartate aminotransferase: AUC43_00980, AUC43_12120, AUC43_14815, AUC43_16580; histidinol-phosphate aminotransferase: AUC43_14515.
  Prephenate => 3-(4-Hydroxyphenyl)pyruvate. Prephenate + NAD+ <=> 3-(4-Hydroxyphenyl)pyruvate + CO2 + NADH + H+ (R01728, EC 1.3.1.12). Catalysed by prephenate dehydrogenase: AUC43_03125.

Name of this pathway: Novobiocin biosynthesis - Hymenobacter sedentarius
KEGG pathway hyg00401
Class: Metabolism > Biosynthesis of other secondary metabolites
